Organism: Chenopodium quinoa
Source: MapMan bin assignment (MapMan store resource 546)

Genes assigned to this bin (6):
aur62004521-ra, aur62007030-ra, aur62007031-ra, aur62019893-ra, aur62019894-ra, aur62022734-ra

MapMan bin: Lipid metabolism > sphingolipid metabolism > ceramide biosynthesis > serine C-palmitoyltransferase activity > regulatory protein (ORM)
Identifier: 5.4.1.1.2
Parent bin: Lipid metabolism > sphingolipid metabolism > ceramide biosynthesis > serine C-palmitoyltransferase activity
